Organism: Idiomarina loihiensis L2TR. Proteins placed by automatic annotation (unreviewed entries).

Sub-pathway: L-threonine from L-aspartate
Step 1 of 5: aspartate kinase (EC 2.7.2.4). Genes: lysC (IL1439, Q5QUY3)
  L-aspartate + ATP = 4-phospho-L-aspartate + ADP [RHEA:23776]
Step 1 of 5: aspartate kinase (EC 2.7.2.4); homoserine dehydrogenase (EC 1.1.1.3). Genes: metL (IL2466, Q5QV47)
  L-aspartate + ATP = 4-phospho-L-aspartate + ADP [RHEA:23776]
  L-homoserine + NAD(+) = L-aspartate 4-semialdehyde + NADH + H(+) [RHEA:15757]
  L-homoserine + NADP(+) = L-aspartate 4-semialdehyde + NADPH + H(+) [RHEA:15761]
Step 2 of 5: aspartate-semialdehyde dehydrogenase (EC 1.2.1.11). Genes: asd (IL1019, Q5QUE3)
  L-aspartate 4-semialdehyde + phosphate + NADP(+) = 4-phospho-L-aspartate + NADPH + H(+) [RHEA:24284]

Pathway: L-threonine biosynthesis (amino-acid biosynthesis) in Idiomarina loihiensis L2TR.
